L-arginine degradation via ADI pathway in Aquamicrobium defluvii

Class: Amino-acid degradation. Proteins placed by automatic annotation (unreviewed entries).

Sub-pathway: carbamoyl phosphate from L-arginine
Step 1 of 2: arginine deiminase (EC 3.5.3.6). Genes: arcA (DES43_13820, A0A011UZ75)
  L-arginine + H2O = L-citrulline + NH4(+) [RHEA:19597]
